One subsystem of Gut microbiome atlas model msp_1856, a genome-scale metabolic model of unclassified Anaeroplasmataceae (metagenomic species pangenome msp_1856): 11 reactions.
The model file names no subsystems; reactions are grouped by the subsystem or pathway that their identifiers have in BiGG, VMH, KEGG or MetaCyc, so a group may be only a fragment of its pathway.

1. D-Mannose 6-phosphate 1,6-phosphomutase, EC 5.4.2.8
   D-mannose-6-phosphate ⇌ D-Mannose1-phosphate  (cytosol)

2. GTP:alpha-D-mannose-1-phosphate guanylyltransferase, EC 2.7.7.13
   GTP + D-Mannose1-phosphate ⇌ PPi + GDP-mannose  (cytosol)

3. L-Rhamnose ketol-isomerase, EC 5.3.1.14
   L-Rhamnose ⇌ L-Rhamnulose  (cytosol)

4. ATP:L-rhamnulose 1-phosphotransferase, EC 2.7.1.5
   ATP + L-Rhamnulose ⇌ ADP + L-Rhamnulose 1-phosphate  (cytosol)

5. L-Rhamnulose-1-phosphate lactaldehyde-lyase, EC 4.1.2.19
   L-Rhamnulose 1-phosphate ⇌ Glycerone-phosphate + L-Lactaldehyde  (cytosol)

6. L-Fucose ketol-isomerase, EC 5.3.1.25
   L-Fucose ⇌ L-Fuculose  (cytosol)

7. ATP:L-fuculose 1-phosphotransferase, EC 2.7.1.51
   ATP + L-Fuculose → ADP + L-Fuculose1-phosphate  (cytosol)

8. Protein-N(pai)-phosphohistidine:sugar N(pai)-phosphotransferase, EC 2.7.1.69
   H+ + D-Fructose + Protein N-pros-phosphohistidine → D-fructose-1-phosphate + Protein histidine  (cytosol)

9. D-Fructose 1-phosphate D-glyceraldehyde-3-phosphate-lyase, EC 4.1.2.13
   D-fructose-1-phosphate → Glycerone-phosphate + D-Glyceraldehyde  (cytosol)

10. GDP-6-deoxy-D-mannose:NAD+ 4-oxidoreductase, EC 1.1.1.187, 1.1.1.281
   NADH + H+ + GDP-4-dehydro-D-rhamnose → NAD + GDP-D-rhamnose  (cytosol)

11. GDP-6-deoxy-D-mannose:NADP+ 4-oxidoreductase, EC 1.1.1.187, 1.1.1.281
   NADP + GDP-D-rhamnose ⇌ NADPH + H+ + GDP-4-dehydro-D-rhamnose  (cytosol)

Subsystem: Fructose and mannose metabolism